Methylglyoxal Metabolism in Mycobacterium haemophilum DSM 44634 ATCC 29548
Subsystem of EMBL GEMs Mycobacterium haemophilum DSM 44634 ATCC 29548, a genome-scale metabolic model of Mycobacterium haemophilum DSM 44634 ATCC 29548. It holds 3 reactions and 3 genes.
The model file names no subsystems; reactions are grouped by the subsystem or pathway that their identifiers have in BiGG, VMH, KEGG or MetaCyc, so a group may be only a fragment of its pathway.

reaction | equation | compartment | EC | gene rule | PMID
LCARR: Lacaldehyde reductase (R-propane-1,2-diol forming) | H+ + D-Lactaldehyde + NADH <=> (R)-Propane-1,2-diol + NAD+ | cytosol | 1.1.1.77 | - | -
MGSA: Methylglyoxal synthase | Dihydroxyacetone phosphate => Methylglyoxal + Phosphate | cytosol | 4.2.3.3 | WP_054879790.1 (can also be spontaneous) | -
ALR2: Aldose reductase (methylglyoxal) | H+ + Methylglyoxal + NADPH => Acetol + NADP+ | cytosol | 1.1.1.- | WP_047313418.1 or WP_054880359.1 | -

Genes: WP_047313418.1, WP_054880359.1, WP_054879790.1